Glutamine biosynthesis in Paucilactobacillus oligofermentans DSM 15707

Genome GCF_900015005.1 (Bacilli); 2 of 6 orthologous groups present.

- GlnA, Glutamine synthetase (COG0174; EC 6.3.1.2): LACOL_RS04005 (WP_057889495.1, 446 aa)
- GltD, NADPH-dependent glutamate synthase small chain (COG0493; EC 1.4.1.13): LACOL_RS02770 (WP_057889714.1, 412 aa)
Not found in this genome: GdhA (COG0334), GltB1 (COG0067), GltB2 (COG0069), GltB3 (COG0070)
